# Protein biosynthesis > ribosome biogenesis > large ribosomal subunit (LSU) > LSU proteome > component RPL4

Organism: Pisum sativum
Source: MapMan bin assignment (PLAZA 5.0)

Genes assigned to this bin (4):
Psat6g067240, Psat6g107520, Psat6g182000, Psat2g146000

Identifier: 17.1.2.1.2
Parent bin: Protein biosynthesis > ribosome biogenesis > large ribosomal subunit (LSU) > LSU proteome
